A KEGG organism pathway
Organism: Paraburkholderia bryophila (Prokaryotes > Bacteria > Betaproteobacteria > Paraburkholderia)
Derived from the reference map by orthology, which does not show that the pathway is active here.

[Interactions and regulation (reference wiring, genes placed by orthology)]
  Key: -> activation, -| inhibition, => induced expression, =| repressed expression, --- binding, -+- dissociation, ..> indirect effect, -/- lost interaction, ... state change.
  NDK50_23920 [lasI] is linked to NDK50_23930 [lasR] via N-3-Oxo-dodecanoyl-L-homoserine lactone
  NDK50_23930 [lasR] => NDK50_23920 [lasI]; trpE; NDK50_18715 [trpG]
  NDK50_10975 [qseC] -> NDK50_10970 [qseB]; kdpE (phosphorylation)
  NDK50_10970 [qseB] => flhD; flhC
  NDK50_27635 [rpfF] is linked to pdeR via cis-2-Dodecenoic acid
  pdeR ..> NDK50_33335 [bcl]
  NDK50_21450 [crp] => NDK50_30205 [zur]
  NDK50_06890 [qsmR] => flhC; flhD

[Genes]
  cqsA (NDK50_05850): quorum-sensing autoinducer CAI-1 synthase [K10915; EC 2.3.-.-]
  hfq (NDK50_07275): RNA chaperone Hfq [K03666]
  hfq (NDK50_13110): RNA chaperone Hfq [K03666]
  NDK50_23920: GNAT family N-acetyltransferase [K13060; EC 2.3.1.184]
  NDK50_23930: LuxR family transcriptional regulator [K18304]
  trpE (NDK50_18710): anthranilate synthase component I [K01657; EC 4.1.3.27]
  NDK50_18715: aminodeoxychorismate/anthranilate synthase component II [K01658; EC 4.1.3.27]
  NDK50_24750: glycosyltransferase [K18101; EC 2.4.1.-]
  aroG (NDK50_02660): 3-deoxy-7-phosphoheptulonate synthase AroG [K01626; EC 2.5.1.54]
  NDK50_26835: 3-deoxy-7-phosphoheptulonate synthase [K01626; EC 2.5.1.54]
  NDK50_31330: PhzF family phenazine biosynthesis protein [K06998; EC 5.3.3.17]
  NDK50_10975: ATP-binding protein [K07645; EC 2.7.13.3]
  NDK50_10970: response regulator [K07666]
  flhD (NDK50_20300): flagellar transcriptional regulator FlhD [K02403]
  flhD (NDK50_25230): flagellar transcriptional regulator FlhD [K02403]
  flhD (NDK50_31690): flagellar transcriptional regulator FlhD [K02403]
  flhC (NDK50_20295): flagellar transcriptional regulator FlhC [K02402]
  flhC (NDK50_25225): flagellar transcriptional regulator FlhC [K02402]
  flhC (NDK50_31685): flagellar transcriptional regulator FlhC [K02402]
  kdpE (NDK50_05165): two-component system response regulator KdpE [K07667]
  NDK50_01475: ABC transporter substrate-binding protein [K02055]
  NDK50_03290: polyamine ABC transporter substrate-binding protein [K02055]
  NDK50_13705: ABC transporter substrate-binding protein [K02055]
  NDK50_24515: ABC transporter substrate-binding protein [K02055]
  NDK50_29770: extracellular solute-binding protein [K02055]
  NDK50_32410: extracellular solute-binding protein [K02055]
  NDK50_35690: ABC transporter substrate-binding protein [K02055]
  NDK50_01485: ABC transporter permease [K02053]
  NDK50_13710: ABC transporter permease [K02053]
  NDK50_13715: ABC transporter permease [K02053]
  NDK50_24535: ABC transporter permease [K02053]
  NDK50_29780: ABC transporter permease [K02053]
  NDK50_35680: ABC transporter permease [K02053]
  NDK50_01480: ABC transporter permease subunit [K02054]
  NDK50_24540: ABC transporter permease [K02054]
  NDK50_29775: ABC transporter permease [K02054]
  NDK50_35685: ABC transporter permease [K02054]
  NDK50_01490: ABC transporter ATP-binding protein [K02052]
  NDK50_13720: ABC transporter ATP-binding protein [K02052]
  NDK50_24545: ABC transporter ATP-binding protein [K02052]
  NDK50_29785: ABC transporter ATP-binding protein [K02052]
  NDK50_35695: ABC transporter ATP-binding protein [K02052]
  NDK50_00790: branched-chain amino acid ABC transporter substrate-binding protein [K01999]
  NDK50_01315: ABC transporter substrate-binding protein [K01999]
  NDK50_03800: ABC transporter substrate-binding protein [K01999]
  NDK50_05295: branched-chain amino acid ABC transporter substrate-binding protein [K01999]
  NDK50_06580: branched-chain amino acid ABC transporter substrate-binding protein [K01999]
  NDK50_16815: branched-chain amino acid ABC transporter substrate-binding protein [K01999]
  NDK50_20740: branched-chain amino acid ABC transporter substrate-binding protein [K01999]
  NDK50_20865: ABC transporter substrate-binding protein [K01999]
  NDK50_20870: ABC transporter substrate-binding protein [K01999]
  NDK50_20885: ABC transporter substrate-binding protein [K01999]
  NDK50_24155: ABC transporter substrate-binding protein [K01999]
  NDK50_28220: branched-chain amino acid ABC transporter substrate-binding protein [K01999]
  NDK50_29085: branched-chain amino acid ABC transporter substrate-binding protein [K01999]
  NDK50_34385: ABC transporter substrate-binding protein [K01999]
  NDK50_14665: branched-chain amino acid ABC transporter permease [K01997]
  NDK50_16810: branched-chain amino acid ABC transporter permease [K01997]
  NDK50_20860: branched-chain amino acid ABC transporter permease [K01997]
  NDK50_20880: branched-chain amino acid ABC transporter permease [K01997]
  NDK50_24125: ABC transporter permease [K01997]
  NDK50_34380: branched-chain amino acid ABC transporter permease [K01997]
  NDK50_14660: branched-chain amino acid ABC transporter permease [K01998]
  NDK50_16805: ABC transporter ATP-binding protein [K01998]
  NDK50_20855: branched-chain amino acid ABC transporter ATP-binding protein/permease [K01995]
  NDK50_20875: branched-chain amino acid ABC transporter permease [K01998]
  NDK50_34375: branched-chain amino acid ABC transporter permease [K01998]
  NDK50_14655: ABC transporter ATP-binding protein [K01995]
  NDK50_16800: ABC transporter ATP-binding protein [K01995]
  NDK50_20895: ABC transporter ATP-binding protein [K01995]
  NDK50_24130: ABC transporter ATP-binding protein [K01995]
  NDK50_34370: ABC transporter ATP-binding protein [K01995]
  NDK50_14650: ABC transporter ATP-binding protein [K01996]
  NDK50_16795: ABC transporter ATP-binding protein [K01996]
  NDK50_20850: ABC transporter ATP-binding protein [K01996]
  NDK50_20890: ABC transporter ATP-binding protein [K01996]
  NDK50_24135: ABC transporter ATP-binding protein [K01996]
  NDK50_26080: ABC transporter ATP-binding protein [K01996]
  NDK50_34365: ABC transporter ATP-binding protein [K01996]
  NDK50_27635: crotonase/enoyl-CoA hydratase family protein [K13816]
  pdeR (NDK50_27640): cyclic di-GMP phosphodiesterase [K14051; EC 3.1.4.52]
  NDK50_33335: fucose-binding lectin II [K20277]
  NDK50_07315: AMP-binding protein [K01897; EC 6.2.1.3]
  NDK50_09915: AMP-binding protein [K01897; EC 6.2.1.3]
  NDK50_18615: long-chain fatty acid--CoA ligase [K01897; EC 6.2.1.3]
  NDK50_21450: Crp/Fnr family transcriptional regulator [K10914]
  NDK50_30205: transcriptional repressor [K09823]
  NDK50_06890: IclR family transcriptional regulator [K20329]
  ribA (NDK50_29735): GTP cyclohydrolase II [K01497; EC 3.5.4.25]
  ribD (NDK50_16560): bifunctional diaminohydroxyphosphoribosylaminopyrimidine deaminase/5-amino-6-(5-phosphoribosylamino)uracil reductase RibD [K11752; EC 3.5.4.26, 1.1.1.193]
  NDK50_00610: efflux transporter outer membrane subunit [K18139]
  NDK50_06105: efflux transporter outer membrane subunit [K18139]
  NDK50_07135: efflux transporter outer membrane subunit [K18139]
  NDK50_10655: efflux transporter outer membrane subunit [K18139]
  NDK50_14450: efflux transporter outer membrane subunit [K18139]
  NDK50_17365: efflux transporter outer membrane subunit [K18139]
  NDK50_21060: efflux transporter outer membrane subunit [K18139]
  NDK50_22780: efflux transporter outer membrane subunit [K18139]
  NDK50_23280: efflux transporter outer membrane subunit [K18139]
  NDK50_29040: efflux transporter outer membrane subunit [K18139]
  NDK50_33925: efflux transporter outer membrane subunit [K18139]
  NDK50_24580: peptide ABC transporter substrate-binding protein [K15580]
  NDK50_24575: ABC transporter permease subunit [K15581]
  NDK50_24570: ABC transporter permease subunit [K15582]
  NDK50_24565: ATP-binding cassette domain-containing protein [K15583]
  NDK50_24560: ATP-binding cassette domain-containing protein [K10823]
  NDK50_09690: ABC transporter substrate-binding protein [K02035]
  NDK50_16955: ABC transporter substrate-binding protein [K02035]
  NDK50_28920: ABC transporter substrate-binding protein [K02035]
  NDK50_28940: ABC transporter substrate-binding protein [K02035]
  NDK50_33645: ABC transporter substrate-binding protein [K02035]
  NDK50_16960: ABC transporter permease [K02033]
  NDK50_28925: ABC transporter permease [K02033]
  NDK50_33640: ABC transporter permease [K02033]
  NDK50_16965: ABC transporter permease [K02034]
  NDK50_28930: ABC transporter permease [K02034]
  NDK50_33635: ABC transporter permease [K02034]
  NDK50_16970: ABC transporter ATP-binding protein [K02031]
  NDK50_28935: ABC transporter ATP-binding protein [K02031]
  NDK50_33630: ABC transporter ATP-binding protein [K02031]
  yidC (NDK50_21245): membrane protein insertase YidC [K03217]
  secE (NDK50_19545): preprotein translocase subunit SecE [K03073]
  secG (NDK50_05320): preprotein translocase subunit SecG [K03075]
  secY (NDK50_19370): preprotein translocase subunit SecY [K03076]
  yajC (NDK50_02560): preprotein translocase subunit YajC [K03210]
  secA (NDK50_18505): preprotein translocase subunit SecA [K03070; EC 7.4.2.8]
  ftsY (NDK50_01845): signal recognition particle-docking protein FtsY [K03110]
  secB (NDK50_01650): protein-export chaperone SecB [K03071]
  ffh (NDK50_18310): signal recognition particle protein [K03106; EC 3.6.5.4]
  NDK50_14030: phospholipase C, phosphocholine-specific [K01114; EC 3.1.4.3]
  NDK50_17605: phospholipase C, phosphocholine-specific [K01114; EC 3.1.4.3]
  NDK50_21745: phospholipase C, phosphocholine-specific [K01114; EC 3.1.4.3]
  NDK50_26310: alkaline phosphatase family protein [K01114; EC 3.1.4.3]
  NDK50_31400: phospholipase C, phosphocholine-specific [K01114; EC 3.1.4.3]

Name of this pathway: Quorum sensing - Paraburkholderia bryophila
KEGG pathway pbry02024
Class: Cellular Processes > Cellular community - prokaryotes
